MapMan bin: Cell cycle organisation > organelle division > plastid division
Species: Oryza sativa ssp. japonica
Database: MapMan bin assignment (PLAZA 5.0)
Identifier: 13.6.1
Parent bin: Cell cycle organisation > organelle division
Child terms with annotated genes: Cell cycle organisation > organelle division > plastid division > FtsZ prokaryotic-tubulin filaments (3); Cell cycle organisation > organelle division > plastid division > FtsZ ring placement (6); Cell cycle organisation > organelle division > plastid division > dynamin-like protein (ARC5) (1); Cell cycle organisation > organelle division > plastid division > ARC5-recruitment factor (PDV) (3); Cell cycle organisation > organelle division > plastid division > regulatory protein (GC1/SulA) (1); Cell cycle organisation > organelle division > plastid division > plastid-nucleoid partitioning factor (YLMG1) (1); Cell cycle organisation > organelle division > plastid division > thylakoid integrity regulatory factor (FZL) (1); Cell cycle organisation > organelle division > plastid division > peptidoglycan system (3)

Cell cycle organisation > organelle division > plastid division > FtsZ prokaryotic-tubulin filaments (3):
- LOC4338932 (cell division protein FtsZ homolog 2-2, chloroplastic)
- LOC4333567 (cell division protein FtsZ homolog 2-1, chloroplastic)
- LOC4337316 (cell division protein FtsZ homolog 1, chloroplastic)

Cell cycle organisation > organelle division > plastid division > FtsZ ring placement (6):
- LOC9270881 (plastid division protein CDP1, chloroplastic)
- LOC4339865 (septum site-determining protein minD homolog, chloroplastic)
- LOC4352263 (cell division topological specificity factor homolog, chloroplastic)
- LOC4347814 (protein ACCUMULATION AND REPLICATION OF CHLOROPLASTS 3, chloroplastic)
- LOC4336786 (protein MULTIPLE CHLOROPLAST DIVISION SITE 1)
- LOC4328130 (protein ACCUMULATION AND REPLICATION OF CHLOROPLASTS 6, chloroplastic)

Cell cycle organisation > organelle division > plastid division > dynamin-like protein (ARC5) (1):
LOC4351665

Cell cycle organisation > organelle division > plastid division > ARC5-recruitment factor (PDV) (3):
LOC4326730 LOC4341130 LOC4342296

Cell cycle organisation > organelle division > plastid division > regulatory protein (GC1/SulA) (1):
- LOC4331275 (epimerase family protein SDR39U1 homolog, chloroplastic)

Cell cycle organisation > organelle division > plastid division > plastid-nucleoid partitioning factor (YLMG1) (1):
LOC4342588

Cell cycle organisation > organelle division > plastid division > thylakoid integrity regulatory factor (FZL) (1):
- LOC4338678 (probable transmembrane GTPase FZO-like, chloroplastic)

Cell cycle organisation > organelle division > plastid division > peptidoglycan system (3):
LOC4344370, LOC4323966, LOC4349304
